FAD biosynthesis in Oceanobacillus chungangensis

Class: Cofactor biosynthesis. Proteins placed by automatic annotation (unreviewed entries).

Sub-pathway: FAD from FMN
Step 1 of 1: FAD synthase (EC 2.7.7.2); riboflavin kinase (EC 2.7.1.26). Genes: CWR45_10705 (A0A3D8PS38)
  FMN + ATP + H(+) = FAD + diphosphate [RHEA:17237]
  riboflavin + ATP = FMN + ADP + H(+) [RHEA:14357]
